Organism: Eucalyptus grandis
Source: MapMan bin assignment (PLAZA 5.0)

Genes assigned to this bin (4):
- LOC104432729 (factor of DNA methylation 4)
- LOC104435324 (factor of DNA methylation 4)
- LOC104450620 (factor of DNA methylation 1)
- LOC104454300 (protein INVOLVED IN DE NOVO 2)

MapMan bin: Chromatin organisation > DNA methylation > RNA-directed DNA methylation (RdDM) pathway > regulatory protein (IDN/IDP)
Identifier: 12.5.1.4
Parent bin: Chromatin organisation > DNA methylation > RNA-directed DNA methylation (RdDM) pathway
